Heparin biosynthesis in Eudyptes chrysocome

Class: Glycan metabolism. Proteins placed by automatic annotation (unreviewed entries).

Member: heparosan-N-sulfate-glucuronate 5-epimerase (EC 5.1.3.17). Genes: Glce (FQV12_0014682, A0A8J4L662)
  [heparosan-N-sulfate](n) = [heparan-N-sulfate](n) [RHEA:20197]
Member: [heparan sulfate]-glucosamine N-sulfotransferase (EC 2.8.2.8). Genes: NDST1_0 (FQV12_0014998, A0A8J4KEG0)
  alpha-D-glucosaminyl-[heparan sulfate](n) + 3'-phosphoadenylyl sulfate = N-sulfo-alpha-D-glucosaminyl-[heparan sulfate](n) + adenosine 3',5'-bisphosphate + 2 H(+) [RHEA:21980]
Other members. Genes: NDST4 (FQV12_0015435, A0A8J4KZW0), NDST2 (FQV12_0007207, A0A8J4L041)
